Base excision repair - Leptosomus discolor (cuckoo roller)
KEGG pathway ldi03410
Organism: Leptosomus discolor (cuckoo roller) (Eukaryotes > Animals > Birds > other Telluraves)
Genes are placed on KEGG's reference pathway by orthology. The organism may not use every step.
Class: Genetic Information Processing > Replication and repair

Genes:
  NTHL1 (104348784): endonuclease III-like protein 1 [K10773; EC 3.2.2.-, 4.2.99.18]
  NEIL1 (104352318): endonuclease 8-like 1 [K10567; EC 3.2.2.-, 4.2.99.18]
  NEIL2 (104340248): endonuclease 8-like 2 [K10568; EC 3.2.2.-, 4.2.99.18]
  NEIL3 (104339942): endonuclease 8-like 3 [K10569; EC 3.2.2.-, 4.2.99.18]
  UNG (104346436): uracil-DNA glycosylase [K03648; EC 3.2.2.27]
  SMUG1 (104350693): single-strand selective monofunctional uracil DNA glycosylase [K10800; EC 3.2.2.-]
  MUTYH (104352433): LOW QUALITY PROTEIN: A/G-specific adenine DNA glycosylase [K03575; EC 3.2.2.31]
  MPG (104347200): DNA-3-methyladenine glycosylase [K03652; EC 3.2.2.21]
  MBD4 (104341399): methyl-CpG-binding domain protein 4 [K10801; EC 3.2.2.-]
  TDG (104350564): G/T mismatch-specific thymine DNA glycosylase [K20813; EC 3.2.2.29]
  TDP1 (104342465): tyrosyl-DNA phosphodiesterase 1 [K10862; EC 3.1.4.-]
  POLB (104352795): DNA polymerase beta [K02330; EC 2.7.7.7, 4.2.99.-]
  POLL (104342850): LOW QUALITY PROTEIN: DNA polymerase lambda [K03512; EC 2.7.7.7, 4.2.99.-]
  HMGB1 (104345708): high mobility group protein B1 [K10802]
  PARP1 (104342130): poly [ADP-ribose] polymerase 1 [K24070; EC 2.4.2.30]
  PARP3 (104352721): poly [ADP-ribose] polymerase 3 [K10798; EC 2.4.2.-]
  PARG (104347064): poly(ADP-ribose) glycohydrolase [K07759; EC 3.2.1.143]
  ADPRS (104350025): poly(ADP-ribose) glycohydrolase ARH3 [K11687; EC 3.2.1.143]
  APTX (104350347): aprataxin [K10863; EC 3.6.1.70, 3.6.1.71, 3.6.1.72]
  POLG (104352110): LOW QUALITY PROTEIN: DNA polymerase subunit gamma-1 [K02332; EC 2.7.7.7]
  POLG2 (104340293): DNA polymerase subunit gamma-2, mitochondrial [K02333]
  LIG3 (104349621): LOW QUALITY PROTEIN: DNA ligase 3 [K10776; EC 6.5.1.1]
  POLD3 (104352223): DNA polymerase delta subunit 3 [K03504]
  POLE (104354128): DNA polymerase epsilon catalytic subunit A [K02324; EC 2.7.7.7]
  POLE2 (104347862): DNA polymerase epsilon subunit 2 [K02325; EC 2.7.7.7]
  POLE3 (104341746): DNA polymerase epsilon subunit 3 isoform X1 [K02326; EC 2.7.7.7]
  PCNA (104341260): proliferating cell nuclear antigen [K04802]
  RFC1 (104344718): replication factor C subunit 1 [K10754]
  RFC4 (104340549): replication factor C subunit 4 [K10755]
  RFC2 (104352992): replication factor C subunit 2 [K10755]
  RFC5 (104352717): replication factor C subunit 5 [K10756]
  RFC3 (104343489): replication factor C subunit 3 [K10756]
  FEN1 (104340555): flap endonuclease 1 [K04799; EC 3.1.-.-]
